Pathway: Glycerolipid metabolism - Bombus impatiens (common eastern bumble bee)
KEGG pathway bim00561
Organism: Bombus impatiens (common eastern bumble bee) (Eukaryotes > Animals > Insects > Hymenoptera)
Genes are placed on KEGG's reference pathway by orthology. The organism may not use every step.
Class: Metabolism > Lipid metabolism

[Triacylglycerol biosynthesis (module M00089, complete in this genome)]
Step 1: sn-Glycerol 3-phosphate => 1-Acyl-sn-glycerol 3-phosphate. sn-Glycerol 3-phosphate + Acyl-CoA <=> 1-Acyl-sn-glycerol 3-phosphate + CoA (R00851, EC 2.3.1.15). Catalysed by glycerol-3-phosphate O-acyltransferase 1/2: mino (100744835); glycerol-3-phosphate O-acyltransferase 3/4: Gpat4 (100748352).
Step 2: 1-Acyl-sn-glycerol 3-phosphate => Phosphatidate. Phosphatidate + CoA <=> 1-Acyl-sn-glycerol 3-phosphate + Acyl-CoA (R02241, EC 2.3.1.51). Catalysed by lysophosphatidate acyltransferase: Agpat1 (100741980); lysocardiolipin and lysophospholipid acyltransferase: 100742906; lysophospholipid acyltransferase 1/2: oys (100742735); lysophosphatidic acid acyltransferase / lysophosphatidylinositol acyltransferase: 100744413.
Step 3: Phosphatidate => 1,2-Diacyl-sn-glycerol. Phosphatidate + H2O <=> 1,2-Diacyl-sn-glycerol + Orthophosphate (R02239, EC 3.1.3.4). Catalysed by phospholipid phosphatase: 100743040, wun (100747243); phosphatidate phosphatase LPIN: Lpin (100742842); diacylglycerol diphosphate phosphatase / phosphatidate phosphatase: 100744716.
Step 4: 1,2-Diacyl-sn-glycerol => Triacylglycerol. Triacylglycerol + CoA <=> 1,2-Diacyl-sn-glycerol + Acyl-CoA (R02251, EC 2.3.1.20). Catalysed by diacylglycerol O-acyltransferase 1: mdy (100744121).

[Acylglycerol degradation (module M00098, complete in this genome)]
Step 1: Triacylglycerol => 1,2-Diacyl-sn-glycerol. Triacylglycerol + H2O <=> 1,2-Diacyl-sn-glycerol + Fatty acid (R02250, EC 3.1.1.3). Catalysed by pancreatic triacylglycerol lipase: 100741829, 100744825, 100745181; patatin-like phospholipase domain-containing protein 2: bmm (100747930).
Step 2: 1,2-Diacyl-sn-glycerol => 1-Acylglycerol. 1,2-Diacyl-sn-glycerol + H2O <=> 1-Acylglycerol + Fatty acid (R02687, EC 3.1.1.3). Catalysed by pancreatic triacylglycerol lipase: 100741829, 100744825, 100745181; patatin-like phospholipase domain-containing protein 2: bmm.
Step 3: 1-Acylglycerol => Glycerol. 1-Acylglycerol + H2O <=> Glycerol + Fatty acid (R01351, EC 3.1.1.23). Catalysed by abhydrolase domain-containing protein 16A: 100746998.

[Further reactions]
* Glycerol => sn-Glycerol 3-phosphate. ATP + Glycerol <=> ADP + sn-Glycerol 3-phosphate (R00847, EC 2.7.1.30). Catalysed by glycerol kinase: Gk2 (100745268), Gk1 (100749342), 100750022.
* 1-Acylglycerol => 1-Acyl-sn-glycerol 3-phosphate. ATP + 1-Acylglycerol <=> ADP + 1-Acyl-sn-glycerol 3-phosphate (R02757, EC 2.7.1.94). Catalysed by acylglycerol kinase: Mulk (100745291).
* 1,2-Diacyl-sn-glycerol => Phosphatidate. ATP + 1,2-Diacyl-sn-glycerol <=> ADP + Phosphatidate (R02240, EC 2.7.1.107). Catalysed by diacylglycerol kinase (ATP): Dgkepsilon (100740797), rdgA (100741807), Dgk (100742594), 100743483, 100749653.
* Glycerol <=> D-Glyceraldehyde. Glycerol + NAD+ <=> D-Glyceraldehyde + NADH + H+ (R01036, EC 1.1.1.21). Catalysed by aldehyde reductase: 100748867, 100748986, 105680533.
* D-Glyceraldehyde <=> D-Glycerate. D-Glyceraldehyde + NAD+ + H2O <=> D-Glycerate + NADH + H+ (R01752, EC 1.2.1.3). Catalysed by aldehyde dehydrogenase (NAD+): Aldh (100741713), 100743044; aldehyde dehydrogenase family 7 member A1: Aldh7A1 (100747121).
* D-Glycerate => 2-Phospho-D-glycerate. D-Glycerate + ATP <=> 2-Phospho-D-glycerate + ADP (R08572, EC 2.7.1.165). Catalysed by glycerate 2-kinase: 100744602, 100746136.
* Glycerol <=> D-Glyceraldehyde. Glycerol + NADP+ <=> D-Glyceraldehyde + NADPH + H+ (R01041, EC 1.1.1.2, 1.1.1.21). Catalysed by alcohol dehydrogenase (NADP+): 100740670, 100748093; aldehyde reductase: 100748867, 100748986, 105680533.

[Modules complete in this genome]
* Acylglycerol degradation (M00098)
* Triacylglycerol biosynthesis (M00089)
